Organism: Shewanella maritima. Proteins placed by automatic annotation (unreviewed entries).

Sub-pathway: heme O from protoheme
Step 1 of 1: heme o synthase (EC 2.5.1.141). Genes: cyoE (EXU30_12395, A0A411PIN4)
  heme b + (2E,6E)-farnesyl diphosphate + H2O = Fe(II)-heme o + diphosphate [RHEA:28070]

Pathway: heme O biosynthesis (porphyrin-containing compound metabolism) in Shewanella maritima.
